Glycine biosynthesis in Pelosinus fermentans B4

Class: Amino-acid biosynthesis. Proteins placed by automatic annotation (unreviewed entries).

Sub-pathway: glycine from L-serine
Step 1 of 1: glycine hydroxymethyltransferase (EC 2.1.2.1). Genes: glyA (FB4_1607, I8RAI9), glyA (FB4_0496, I9LF39)
  (6R)-5,10-methylene-5,6,7,8-tetrahydrofolate + glycine + H2O = (6S)-5,6,7,8-tetrahydrofolate + L-serine [RHEA:15481]
